Organism: Zea mays NC350
Source: MaizeGDB_E2P2_NC350 E2P2 pathway table (computationally predicted pathway/genome database)

Reactions in order:
1. S-adenosyl-L-methionine + 5-amino-1-(5-phospho-β-D-ribosyl)imidazole => 4-amino-2-methyl-5-(phosphooxymethyl)pyrimidine + 5'-deoxyadenosine + L-methionine + formate + carbon monoxide + 3 H+ (EC 4.1.99.17)
   enzyme: phosphomethylpyrimidine synthase, encoded by Zm00036ab053740
2. 4-amino-2-methyl-5-(phosphooxymethyl)pyrimidine + ATP => 4-amino-2-methyl-5-(diphosphooxymethyl)pyrimidine + ADP (EC 2.7.4.7)
   no enzyme is linked to this step in the database

Genes (1): Zm00036ab053740

The pathway described above is: 4-amino-2-methyl-5-diphosphomethylpyrimidine biosynthesis

Identifier: PWY-6890
Synonyms: HMP-PP biosynthesis
Pathway class: 4-amino-2-methyl-5-diphosphomethylpyrimidine biosynthesis
Linked pathways: 5-amino-1-(5-phospho-β-D-ribosyl)imidazole -> 5-Aminoimidazole Ribonucleotide Biosynthesis; 4-amino-2-methyl-5-(diphosphooxymethyl)pyrimidine -> thiamine diphosphate biosynthesis I (E. coli); 5-amino-1-(5-phospho-β-D-ribosyl)imidazole -> 5-aminoimidazole ribonucleotide biosynthesis I -> 5-aminoimidazole ribonucleotide biosynthesis II; 4-amino-2-methyl-5-(diphosphooxymethyl)pyrimidine -> thiamine diphosphate biosynthesis I (E. coli)
Evidence in the reference record: experimental

Summary (from the reference record of this pathway):
General Background Thiamin diphosphate, also known as vitamin B1, is known to play a fundamental role in energy metabolism. It is an essential cofactor for a variety of enzymes such as transketolase, pyruvate dehydrogenase, pyruvate decarboxylase, and α-ketoglutarate dehydrogenase [PMID 15326535]. Its discovery followed from the original early research on the anti-beriberi factor found in rice bran. Beriberi, a neurological disease, was particularly prevalent in Asia, where the refining of rice resulted in the removal of the thiamin-containing husk. Thiamin is synthesized de novo by microorganisms, plants and some lower eukaryotes (e.g. Plasmodium), but not by higher eukaryotes, which must obtain it through their diet. Thiamin biosynthesis is composed of the separate formation of the pyrimidine and thiazole moieties, which are subsequently coupled to form thiamine phosphate (see for example thiamine diphosphate biosynthesis II (Bacillus)). About This Pathway This pathway describes the synthesis of the pyrimidine moiety of thiamin. Starting with 5-amino-1-(5-phospho-β-D-ribosyl)imidazole, an intermdiate in purine biosynthesis, two enzymatic steps, catalyzed by ThiC and ThiD, produce 4-amino-2-methyl-5-(diphosphomethyl)pyrimidine. The first reaction is one of the most complicated rearrangement reactions known. The ThiC enzyme belongs to the radical SAM family, all members of which utilize S-adenosyl-L-methionine (SAM) to generate an 5'-deoxyadenosyl radical that in turn serves as an oxidant for a wide variety of enzymatic reactions [PMID 18953358]. The first stage of catalysis is the reduction of SAM to produce L-methionine and a 5-deoxyadenosyl radical, which is generated at the active site. The radical reacts directly with the substrate to catalyze a complex rearrangement reaction that includes two iterative hydrogen atom abstractions (which necessitates the regeneration of the radical following the first abstraction). C1' and C3' of the substrate, which are not inorporated into the product, are converted to formate and carbon monoxide, respectively [PMID 20886485]. The second enzyme, ThiD, is a simple kinase. It is a bifunctional enzyme, and can also phosphorylate 4-amino-2-methyl-5-pyrimidinemethanol, as a part of a thiamin salvage pathway (see thiamine salvage II) [PMID 14973012].
